A KEGG organism pathway
Organism: Variovorax xiamenensis (Prokaryotes > Bacteria > Betaproteobacteria > Variovorax)
Derived from the reference map by orthology, which does not show that the pathway is active here.
Only part of this genome's gene assignments is listed here.

Reaction sequence 1 (genes listed for only part of it)
1) Pyruvate => (S)-2-Acetolactate. (S)-2-Acetolactate + CO2 <=> 2 Pyruvate (R00226, EC 2.2.1.6). Catalysed by acetolactate synthase I/III small subunit: ilvN (SFB74_14835).
2) (S)-2-Acetolactate <=> 3-Hydroxy-3-methyl-2-oxobutanoic acid (R05071, EC 1.1.1.86). Catalysed by ketol-acid reductoisomerase: ilvC (SFB74_14845).
3) 3-Hydroxy-3-methyl-2-oxobutanoic acid <=> (R)-2,3-Dihydroxy-3-methylbutanoate. (R)-2,3-Dihydroxy-3-methylbutanoate + NADP+ <=> 3-Hydroxy-3-methyl-2-oxobutanoic acid + NADPH + H+ (R04440, EC 1.1.1.86). Catalysed by ketol-acid reductoisomerase: ilvC.
Alternative to steps 2-3: (S)-2-Acetolactate => (R)-2,3-Dihydroxy-3-methylbutanoate. (R)-2,3-Dihydroxy-3-methylbutanoate + NADP+ <=> (S)-2-Acetolactate + NADPH + H+ (R04439, EC 1.1.1.86). Catalysed by ketol-acid reductoisomerase: ilvC.
4) (R)-2,3-Dihydroxy-3-methylbutanoate => 3-Methyl-2-oxobutanoic acid. (R)-2,3-Dihydroxy-3-methylbutanoate <=> 3-Methyl-2-oxobutanoic acid + H2O (R04441, EC 4.2.1.9). Catalysed by dihydroxy-acid dehydratase: ilvD (SFB74_01800), ilvD (SFB74_18205), ilvD (SFB74_19420).
5) 3-Methyl-2-oxobutanoic acid => L-Valine. Reaction R01214.
6) New starting compound: 2-Oxobutanoate => (S)-2-Aceto-2-hydroxybutanoate. Pyruvate + 2-Oxobutanoate <=> (S)-2-Aceto-2-hydroxybutanoate + CO2 (R08648, EC 2.2.1.6). Catalysed by acetolactate synthase I/III small subunit: ilvN.
7) (S)-2-Aceto-2-hydroxybutanoate <=> (R)-3-Hydroxy-3-methyl-2-oxopentanoate (R05069, EC 1.1.1.86). Catalysed by ketol-acid reductoisomerase: ilvC.
8) (R)-3-Hydroxy-3-methyl-2-oxopentanoate <=> (R)-2,3-Dihydroxy-3-methylpentanoate. (R)-2,3-Dihydroxy-3-methylpentanoate + NADP+ <=> (R)-3-Hydroxy-3-methyl-2-oxopentanoate + NADPH + H+ (R05068, EC 1.1.1.86). Catalysed by ketol-acid reductoisomerase: ilvC.
9) (R)-2,3-Dihydroxy-3-methylpentanoate => (S)-3-Methyl-2-oxopentanoic acid. (R)-2,3-Dihydroxy-3-methylpentanoate <=> (S)-3-Methyl-2-oxopentanoic acid + H2O (R05070, EC 4.2.1.9). Catalysed by dihydroxy-acid dehydratase: ilvD.
10) (S)-3-Methyl-2-oxopentanoic acid => L-Isoleucine. Reaction R02199.

Reaction sequence 2 (genes listed for only part of it)
1) 3-Methyl-2-oxobutanoic acid + Acetyl-CoA => alpha-Isopropylmalate. Reaction R01213.
2) alpha-Isopropylmalate <=> (2R,3S)-3-Isopropylmalate. alpha-Isopropylmalate <=> 2-Isopropylmaleate + H2O (R03968, EC 4.2.1.33). Catalysed by 3-isopropylmalate/(R)-2-methylmalate dehydratase large subunit: leuC (SFB74_06140), leuC (SFB74_08815); 3-isopropylmalate/(R)-2-methylmalate dehydratase small subunit: leuD (SFB74_06135), leuD (SFB74_08810). Then: (2R,3S)-3-Isopropylmalate <=> 2-Isopropylmaleate + H2O (R04001, EC 4.2.1.33). Catalysed by 3-isopropylmalate/(R)-2-methylmalate dehydratase large subunit: leuC; 3-isopropylmalate/(R)-2-methylmalate dehydratase small subunit: leuD.
3) (2R,3S)-3-Isopropylmalate => 4-Methyl-2-oxopentanoate. (2R,3S)-3-Isopropylmalate + NAD+ <=> (2S)-2-Isopropyl-3-oxosuccinate + NADH + H+ (R04426, EC 1.1.1.85). Catalysed by 3-isopropylmalate dehydrogenase: leuB (SFB74_08805). Then: 4-Methyl-2-oxopentanoate + CO2 <=> (2S)-2-Isopropyl-3-oxosuccinate (R01652). Non-enzymatic.

Reaction sequence 3 (genes listed for only part of it)
1) Pyruvate => (R)-2-Methylmalate. Reaction R07399.
2) (R)-2-Methylmalate => 2-Methylmaleate. (R)-2-Methylmalate <=> 2-Methylmaleate + H2O (R03896, EC 4.2.1.35). Catalysed by 3-isopropylmalate/(R)-2-methylmalate dehydratase large subunit: leuC; 3-isopropylmalate/(R)-2-methylmalate dehydratase small subunit: leuD.
3) 2-Methylmaleate => D-erythro-3-Methylmalate. 2-Methylmaleate + H2O <=> D-erythro-3-Methylmalate (R03898, EC 4.2.1.35). Catalysed by 3-isopropylmalate/(R)-2-methylmalate dehydratase large subunit: leuC; 3-isopropylmalate/(R)-2-methylmalate dehydratase small subunit: leuD.
4) D-erythro-3-Methylmalate => 2-Oxobutanoate. 2-Oxobutanoate + CO2 + NADH + H+ <=> D-erythro-3-Methylmalate + NAD+ (R00994, EC 1.1.1.85). Catalysed by 3-isopropylmalate dehydrogenase: leuB.

The pathway described above: Valine, leucine and isoleucine biosynthesis - Variovorax xiamenensis
KEGG pathway vaw00290
Class: Metabolism > Amino acid metabolism

Modules complete in this genome
Valine/isoleucine biosynthesis, pyruvate => valine / 2-oxobutanoate => isoleucine (M00019)
Isoleucine biosynthesis, threonine => 2-oxobutanoate => isoleucine (M00570)
Leucine biosynthesis, 2-oxoisovalerate => 2-oxoisocaproate (M00432)
